Ascorbate and aldarate metabolism in unclassified Oscillibacter (metagenomic species pangenome msp_0640)
Subsystem of Gut microbiome atlas model msp_0640, a genome-scale metabolic model of unclassified Oscillibacter (metagenomic species pangenome msp_0640). It holds 3 reactions.
The model file names no subsystems; reactions are grouped by the subsystem or pathway that their identifiers have in BiGG, VMH, KEGG or MetaCyc, so a group may be only a fragment of its pathway.

1. 5-Dehydro-4-deoxy-D-glucarate tartronate-semialdehyde-lyase (rxn01990), EC 4.1.2.20
   5-Dehydro-4-deoxy-D-glucarate ⇌ Pyruvate + Tartronate semialdehyde  (cytosol)

2. rxn02346, EC 4.1.2.20
   Pyruvate + Tartronate semialdehyde ⇌ 2-Dehydro-3-deoxy-D-glucarate  (cytosol)

3. rxn07489, EC 3.1.3.-
   H2O + L-Galactose 1-phosphate → Phosphate + H+ + L-Galactose  (cytosol)